L-phenylalanine degradation in Maribacter cobaltidurans

Class: Amino-acid degradation. Proteins placed by automatic annotation (unreviewed entries).

Other members. Genes: fahA (CJ263_11320, A0A223VBT5)
